# Virion - Adenovirus - Cercocebus atys (sooty mangabey)
KEGG pathway caty03267
Organism: Cercocebus atys (sooty mangabey) (Eukaryotes > Animals > Mammals > Primates)
Derived from the reference map by orthology, which does not show that the pathway is active here.
Class: Genetic Information Processing > Information processing in viruses

## Genes
CD46 (105577091): membrane cofactor protein [K04007]
CD80 (105589728): T-lymphocyte activation antigen CD80 isoform X1 [K05412]
CD86 (105589768): T-lymphocyte activation antigen CD86 isoform X1 [K05413]
CXADR (105571814): coxsackievirus and adenovirus receptor isoform X1 [K06788]
